A KEGG organism pathway
Organism: Altererythrobacter sp. B11 (Prokaryotes > Bacteria > Alphaproteobacteria > Altererythrobacter)
Derived from the reference map by orthology, which does not show that the pathway is active here.

## Reaction sequence 1 (genes listed for only part of it)
Step 1: Malonyl-[acyl-carrier protein] => Malonyl-[acp] methyl ester. Reaction R09543. No gene is listed for this step.
Step 2: Malonyl-[acp] methyl ester => 3-Ketoglutaryl-[acp] methyl ester. Malonyl-[acp] methyl ester + Malonyl-[acyl-carrier protein] <=> 3-Ketoglutaryl-[acp] methyl ester + CO2 + Acyl-carrier protein (R10115, EC 2.3.1.179). Catalysed by 3-oxoacyl-[acyl-carrier-protein] synthase II: AEB_P2733.
Step 3: 3-Ketoglutaryl-[acp] methyl ester => 3-Hydroxyglutaryl-[acp] methyl ester. 3-Ketoglutaryl-[acp] methyl ester + NADPH + H+ <=> 3-Hydroxyglutaryl-[acp] methyl ester + NADP+ (R10116, EC 1.1.1.100). Catalysed by 3-oxoacyl-[acyl-carrier protein] reductase: AEB_P3098, AEB_P1577, AEB_P1597.
Step 4: 3-Hydroxyglutaryl-[acp] methyl ester => Enoylglutaryl-[acp] methyl ester. 3-Hydroxyglutaryl-[acp] methyl ester <=> Enoylglutaryl-[acp] methyl ester + H2O (R10117, EC 4.2.1.59). Catalysed by 3-hydroxyacyl-[acyl-carrier-protein] dehydratase: AEB_P2761.
Step 5: Enoylglutaryl-[acp] methyl ester => Glutaryl-[acp] methyl ester. Enoylglutaryl-[acp] methyl ester + NADPH + H+ <=> Glutaryl-[acp] methyl ester + NADP+ (R10118, EC 1.3.1.10). Catalysed by enoyl-[acyl-carrier protein] reductase I: AEB_P0534.
Step 6: Glutaryl-[acp] methyl ester => 3-Ketopimeloyl-[acp] methyl ester. Glutaryl-[acp] methyl ester + Malonyl-[acyl-carrier protein] <=> 3-Ketopimeloyl-[acp] methyl ester + CO2 + Acyl-carrier protein (R10119, EC 2.3.1.179). Catalysed by 3-oxoacyl-[acyl-carrier-protein] synthase II: AEB_P2733.
Step 7: 3-Ketopimeloyl-[acp] methyl ester => 3-Hydroxypimeloyl-[acp] methyl ester. 3-Ketopimeloyl-[acp] methyl ester + NADPH + H+ <=> 3-Hydroxypimeloyl-[acp] methyl ester + NADP+ (R10120, EC 1.1.1.100). Catalysed by 3-oxoacyl-[acyl-carrier protein] reductase: AEB_P3098, AEB_P1577, AEB_P1597.
Step 8: 3-Hydroxypimeloyl-[acp] methyl ester => Enoylpimeloyl-[acp] methyl ester. 3-Hydroxypimeloyl-[acp] methyl ester <=> Enoylpimeloyl-[acp] methyl ester + H2O (R10121, EC 4.2.1.59). Catalysed by 3-hydroxyacyl-[acyl-carrier-protein] dehydratase: AEB_P2761.
Step 9: Enoylpimeloyl-[acp] methyl ester => Pimeloyl-[acyl-carrier protein] methyl ester. Enoylpimeloyl-[acp] methyl ester + NADPH + H+ <=> Pimeloyl-[acyl-carrier protein] methyl ester + NADP+ (R10122, EC 1.3.1.10). Catalysed by enoyl-[acyl-carrier protein] reductase I: AEB_P0534.
Step 10: Pimeloyl-[acyl-carrier protein] methyl ester => Pimeloyl-[acyl-carrier protein]. Reaction R09725. No gene is listed for this step.

## Reaction sequence 2 (genes listed for only part of it)
Step 1: Pimeloyl-[acyl-carrier protein] => 8-Amino-7-oxononanoate. Pimeloyl-[acyl-carrier protein] + L-Alanine <=> 8-Amino-7-oxononanoate + Acyl-carrier protein + CO2 (R10124, EC 2.3.1.47). Catalysed by 8-amino-7-oxononanoate synthase: AEB_P0740.
Step 2: New starting compound: Pimeloyl-CoA => 8-Amino-7-oxononanoate. Pimeloyl-CoA + L-Alanine <=> 8-Amino-7-oxononanoate + CoA + CO2 (R03210, EC 2.3.1.47). Catalysed by 8-amino-7-oxononanoate synthase: AEB_P0740.
Step 3: 8-Amino-7-oxononanoate => 7,8-Diaminononanoate. Reaction R03231. No gene is listed for this step.
Step 4: 7,8-Diaminononanoate => Dethiobiotin. Reaction R03182. No gene is listed for this step.
Step 5: Dethiobiotin => Biotin. Dethiobiotin + Sulfur donor + 2 S-Adenosyl-L-methionine + 2 e- + 2 H+ <=> Biotin + 2 L-Methionine + 2 5'-Deoxyadenosine (R01078, EC 2.8.1.6). Catalysed by biotin synthase: AEB_P1335.

## Further reactions
Biotin => Biotinyl-5'-AMP. ATP + Biotin <=> Diphosphate + Biotinyl-5'-AMP (R01074, EC 6.3.4.15). Catalysed by BirA family transcriptional regulator, biotin operon repressor / biotin---[acetyl-CoA-carboxylase] ligase: AEB_P2150.
Biotinyl-5'-AMP => Holo-[carboxylase]. Biotinyl-5'-AMP + Apo-[carboxylase] <=> AMP + Holo-[carboxylase] (R05145, EC 6.3.4.15). Catalysed by BirA family transcriptional regulator, biotin operon repressor / biotin---[acetyl-CoA-carboxylase] ligase: AEB_P2150.

The pathway described above: Biotin metabolism - Altererythrobacter sp. B11
KEGG pathway alb00780
Class: Metabolism > Metabolism of cofactors and vitamins

Biotin (vitamin H or vitamin B7) is the essential cofactor of biotin-dependent carboxylases, such as pyruvate carboxylase and acetyl-CoA carboxylase. Mammals cannot synthesize biotin, while in bacteria, fungi, and plants it is synthesized from pimelate thioester through different pathways. In E. coli and many organisms, pimelate thioester is derived from malonyl-ACP. The pathway starts with the methylation to malonyl-ACP methyl ester, followed by the fatty acid chain elongation cycle to form pimeloyl-ACP methyl ester, which is then demethylated to form pimeloyl-ACP. Pimeloyl-ACP is converted to biotin through the final four steps in the biotin bicyclic ring assembly, which are conserved among biotin-producing organisms. In B. subtilis, biotin is derived from pimeloyl-ACP formed by oxidative cleavage of long-chain acyl-ACPs. Some bacteria synthesize biotin from pimeloyl-CoA derived from pimelate. Biotin is covalently attached to biotin-dependent carboxylase by biotin protein ligase, also known as holocarboxylase synthase in mammals, to form an active holocarboxylase. After degradation of the biotinylated carboxylase into biocytin, it is further degraded by biotinidase to release free biotin, which is recycled in holocarboxylase synthesis. Biotin is catabolized by beta-oxidation of the valeric acid side chain or oxidation of sulfur in the heterocyclic ring.
